AGORA2 Victivallis vadensis MGYG HGUT 02473: Thiamine metabolism
Organism: Victivallis vadensis MGYG HGUT 02473
6 reactions and 5 genes.

reaction | equation | compartment | EC | gene rule | PMID
AHMMPS: 4-amino-5-hydroxymethyl-2-methylpyrimidine synthetase | 5-amino-1-(5-phospho-D-ribosyl)imidazole + H2O → 4-Amino-5-hydroxymethyl-2-methylpyrimidine + glycolaldehyde + 0.5 O2 + phosphate | cytosol | - | Victivallis_vadensis_MGYG_HGUT_02473__.RAST.CDS.2036 | -
AMPMS2: 4-amino-2-methyl-5-phosphomethylpyrimidine synthetase | 5-amino-1-(5-phospho-D-ribosyl)imidazole + H2O + NAD+ → 4-Amino-2-methyl-5-phosphomethylpyrimidine + 2 Formate + 3 H+ + NADH | cytosol | - | - | -
THZPSN: thiazole phosphate synthesis | ATP + L-cysteine + 1-deoxy-D-xylulose 5-phosphate + L-tyrosine → 4-Hydroxy-benzyl alcohol + 4-Methyl-5-(2-phosphoethyl)-thiazole + L-alanine + AMP + CO2 + H2O + H+ + Diphosphate | cytosol | - | Victivallis_vadensis_MGYG_HGUT_02473__.RAST.CDS.303 and unknown genes and Victivallis_vadensis_MGYG_HGUT_02473__.RAST.CDS.305 and unknown genes | -
TMPPP: thiamine-phosphate diphosphorylase | 2-Methyl-4-amino-5-hydroxymethylpyrimidine diphosphate + 4-Methyl-5-(2-phosphoethyl)-thiazole + H+ → Diphosphate + Thiamin monophosphate | cytosol | 2.5.1.3 | Victivallis_vadensis_MGYG_HGUT_02473__.RAST.CDS.2275 | -
TMPK: thiamine-phosphate kinase | ATP + Thiamin monophosphate → ADP + Thiamine diphosphate | cytosol | 2.7.4.16 | Victivallis_vadensis_MGYG_HGUT_02473__.RAST.CDS.2212 | -
TMK: thiamine kinase | ATP + Thiamin → ADP + H+ + Thiamin monophosphate | cytosol | 2.7.1.89 | - | -

Genes: Victivallis_vadensis_MGYG_HGUT_02473__.RAST.CDS.2036, Victivallis_vadensis_MGYG_HGUT_02473__.RAST.CDS.303, Victivallis_vadensis_MGYG_HGUT_02473__.RAST.CDS.305, Victivallis_vadensis_MGYG_HGUT_02473__.RAST.CDS.2212, Victivallis_vadensis_MGYG_HGUT_02473__.RAST.CDS.2275